Organism: Utricularia gibba
Source: MapMan bin assignment (PLAZA 5.0)

Subgroup 1 (2):
unitig_22.g6309, unitig_22.g6310

Subgroup 2 (2):
unitig_52.g17181, unitig_62.g23661

Subgroup 3 (1):
unitig_21.g20612

COP1-SPA subcomplex (5):
unitig_62.g23232, unitig_62.g23507, unitig_699.g19229, unitig_744.g24516, unitig_749.g13526

MapMan bin: Protein homeostasis > ubiquitin-proteasome system > ubiquitin-fold protein conjugation > Cullin-based ubiquitylation complexes > CUL4-DDB1 E3 ubiquitin ligase complexes > substrate adaptor activities
Identifier: 19.2.2.8.3.4
Parent bin: Protein homeostasis > ubiquitin-proteasome system > ubiquitin-fold protein conjugation > Cullin-based ubiquitylation complexes > CUL4-DDB1 E3 ubiquitin ligase complexes
Child terms with annotated genes: Protein homeostasis > ubiquitin-proteasome system > ubiquitin-fold protein conjugation > Cullin-based ubiquitylation complexes > CUL4-DDB1 E3 ubiquitin ligase complexes > substrate adaptor activities > substrate adaptor (OZS3) (2); Protein homeostasis > ubiquitin-proteasome system > ubiquitin-fold protein conjugation > Cullin-based ubiquitylation complexes > CUL4-DDB1 E3 ubiquitin ligase complexes > substrate adaptor activities > substrate adaptor (ABD1) (2); Protein homeostasis > ubiquitin-proteasome system > ubiquitin-fold protein conjugation > Cullin-based ubiquitylation complexes > CUL4-DDB1 E3 ubiquitin ligase complexes > substrate adaptor activities > substrate adaptor (ASG2) (1); Protein homeostasis > ubiquitin-proteasome system > ubiquitin-fold protein conjugation > Cullin-based ubiquitylation complexes > CUL4-DDB1 E3 ubiquitin ligase complexes > substrate adaptor activities > COP1-SPA substrate adaptor subcomplex (5)
